Coenzyme A biosynthesis in Calditerricola satsumensis

Class: Cofactor biosynthesis. Proteins placed by automatic annotation (unreviewed entries).

Sub-pathway: CoA from (R)-pantothenate
Step 1 of 5: pantothenate kinase (EC 2.7.1.33). Genes: coaX (GCM10007043_21310, A0A8J3BBE6)
  (R)-pantothenate + ATP = (R)-4'-phosphopantothenate + ADP + H(+) [RHEA:16373]
Step 3 of 5: phosphopantothenoylcysteine decarboxylase (EC 4.1.1.36); phosphopantothenate--cysteine ligase (CTP) (EC 6.3.2.5). Genes: coaBC (GCM10007043_02050, A0A8J3FAD8)
  N-[(R)-4-phosphopantothenoyl]-L-cysteine + H(+) = (R)-4'-phosphopantetheine + CO2 [RHEA:16793]
  (R)-4'-phosphopantothenate + L-cysteine + CTP = N-[(R)-4-phosphopantothenoyl]-L-cysteine + CMP + diphosphate + H(+) [RHEA:19397]
Step 4 of 5: pantetheine-phosphate adenylyltransferase (EC 2.7.7.3). Genes: coaD (GCM10007043_01740, A0A8J3F981)
  (R)-4'-phosphopantetheine + ATP + H(+) = 3'-dephospho-CoA + diphosphate [RHEA:19801]
Step 5 of 5: dephospho-CoA kinase (EC 2.7.1.24). Genes: coaE (GCM10007043_03540, A0A8J3B4L1)
  3'-dephospho-CoA + ATP = ADP + CoA + H(+) [RHEA:18245]
